L-methionine salvage cycle I (bacteria and plants)

Organism: Citrus sinensis
Source: SweetorangeCyc enzyme list, placed on PMN pathways by enzyme name (computationally predicted pathway/genome database)

Identifier: PWY-7528
Synonyms: 5'-methylthioadenosine cycle; MTA cycle; Yang cycle
Pathway class: L-methionine Salvage
Sub-pathways: S-methyl-5'-thioadenosine degradation I; spermidine biosynthesis I; S-adenosyl-L-methionine biosynthesis
Evidence in the reference record: computational

Summary (from the reference record of this pathway):
The biosynthesis of several important metabolites involves the consumption of L-methionine through the utilization of S-adenosyl-L-methionine (SAM), in a reaction that releases S-methyl-5'-thioadenosine (MTA). These metabilites include polyamines (see spermine biosynthesis, spermidine biosynthesis I and aminopropylcadaverine biosynthesis), ethene (see ethylene biosynthesis I (plants)), and bacterial auto-inducers (see autoinducer AI-1 biosynthesis). S-methyl-5'-thioadenosine is a strong inhibitor of polyamine biosynthesis and transmethylation reactions, and its concentration is tightly regulated through the methionine salvage cycle, where MTA is recycled through a series of reactions back to L-methionine. The methionine salvage pathway, also called the Yang cycle, is present with some variations in all types of organisms [PMID 19946895] (Escherichia coli is a notorious exception). It has been partially characterized from a number of organisms, including bacteria [PMID 8227039, 7852397, 8694776, 9880484, 11371200], plants, yeast [PMID 3906034], protozoal parasites [PMID 8585735, 11443076] and rat [PMID 7007366, 7068632, 7852397]. The pathway was best studied in the Gram-negative bacterium Klebsiella pneumoniae. While most of the pathway is conserved among all organisms, several variants exist that differ in the initial steps of the pathway, between S-methyl-5'-thioadenosine (MTA) and 5-(methylthio)ribulose 1-phosphate (MTRP). These variants, describing bacteria and plants, higher eukaryotes, and protozoa, are described by several pathways under S-methyl-5'-thioadenosine Degradation. This metabolic differences in the early steps of the methionine salvage pathway are being exploited for developing new drugs targeted against pathogenic microorganisms [PMID 2854458, 2153115, 1929327]. Several variants of the methionine salvage cycle are available in MetaCyc. The pathway shown here operates in bacteria and plants and includes polyamine biosynthesis. About This Pathway The pathway shown here depicts the formation of MTA by the production of the polyamine spermidine, although MTA is also formed during the biosynthesis of other polyamines. Unlike in higher eukaryotes, where the recycling of MTA to methionine starts with phosphorolytic cleavage by EC 2.4.2.28, S-methyl-5′-thioadenosine phosphorylase to yield S-(methyl-5-thio-α-D-ribose 1-phosphate, in most bacteria and plants this conversion is achieved by the action of two enzymes - EC 3.2.2.16, methylthioadenosine nucleosidase and EC 2.7.1.100, S-methyl-5-thioribose kinase, via the intermediate S-methyl-5-thio-D-ribose [PMID 8694776, 10574451] (see S-methyl-5'-thioadenosine degradation I). Once S-(methyl-5-thio-α-D-ribose 1-phosphate is formed, it is recycled back to L-methionine in 6 steps, comprising an isomerase, a dehydratase, an enolase, a phosphatase, an oxygenase, and a transaminase. The last enzyme, a glutamine-dependent transaminase, produces the byproduct 2-oxoglutaramate, which is believed to be toxic. Thus an additional enzyme, an ω-amidase that converts the latter to 2-oxoglutarate, is also considered a part of the pathway [PMID 24837359]. A few notes of interest about the enzymes of this pathway At least in some strains, such as Bacillus subtilis, EC 5.3.2.5, 2,3-diketo-5-methylthiopentyl-1-phosphate enolase, is a one of the few members of the RubisCO protein family [PMID 17352497]. The reaction catalyzed by EC 1.13.11.54, acireductone dioxygenase [iron(II)-requiring], can occur non-enzymatically in the presence of air. It is yet unknown whether the non-enzymatic reaction occurs in vivo [PMID 7852397]. If the enzyme that usually catalyzes this reaction binds a Ni2+ instead of Fe2+, it catalyzes a different reaction (EC 1.13.11.53, acireductone dioxygenase (Ni2+-requiring)), forming a shunt of the methionine salvage pathway (see 3-methylthiopropanoate biosynthesis) [PMID 7852397, 9880484, 11371200]. While the purpose of this shunt is yet unknown, it has been suggested that it may provide a mechanism for regulating L-methionine levels in vivo [PMID 11371200]. In some organisms, such as Klebsiella oxytoca, the reactions catalyzed by EC 5.3.2.5, 2,3-diketo-5-methylthiopentyl-1-phosphate enolase (MtnW) and EC 3.1.3.87, 2-hydroxy-3-keto-5-methylthiopentenyl-1-phosphate phosphatase (MtnX) are catalyzed by a single enzyme, EC 3.1.3.77, acireductone synthase (MtnC).

Reaction steps:
[S-adenosyl-L-methionine biosynthesis]
1. ATP + L-methionine + H2O => S-adenosyl-L-methionine + phosphate + diphosphate (EC 2.5.1.6; S-ADENMETSYN-RXN)
   enzyme: methionine adenosyltransferase, encoded by ORANGE1.1G015873M.G, ORANGE1.1G045474M.G, ORANGE1.1G044843M.G, ORANGE1.1G045358M.G, ORANGE1.1G044516M.G
[spermidine biosynthesis I]
2. S-adenosyl-L-methionine + H+ => S-adenosyl 3-(methylsulfanyl)propylamine + CO2 (EC 4.1.1.50; SAMDECARB-RXN)
   enzyme: S-adenosylmethionine decarboxylase, encoded by ORANGE1.1G035670M.G, ORANGE1.1G039582M.G, ORANGE1.1G041801M.G, ORANGE1.1G019411M.G
3. putrescine + S-adenosyl 3-(methylsulfanyl)propylamine => H+ + spermidine + S-methyl-5'-thioadenosine (EC 2.5.1.16; SPERMIDINESYN-RXN)
   enzyme: spermidine synthase, encoded by ORANGE1.1G019187M.G, ORANGE1.1G043095M.G, ORANGE1.1G037807M.G, ORANGE1.1G035593M.G
[S-methyl-5'-thioadenosine degradation I]
4. S-methyl-5'-thioadenosine + H2O => 5-(methylsulfanyl)-D-ribose + adenine (EC 3.2.2.9, 3.2.2.16; METHYLTHIOADENOSINE-NUCLEOSIDASE-RXN)
   enzyme: 5'-methylthioadenosine nucleosidase, encoded by ORANGE1.1G025413M.G
5. ATP + 5-(methylsulfanyl)-D-ribose => H+ + ADP + S-methyl-5-thio-α-D-ribose 1-phosphate (EC 2.7.1.100; 5-METHYLTHIORIBOSE-KINASE-RXN)
   enzyme: MTR kinase, encoded by ORANGE1.1G043633M.G, ORANGE1.1G048614M.G, ORANGE1.1G045250M.G

Genes (17): ORANGE1.1G015873M.G, ORANGE1.1G045474M.G, ORANGE1.1G044843M.G, ORANGE1.1G045358M.G, ORANGE1.1G044516M.G, ORANGE1.1G035670M.G, ORANGE1.1G039582M.G, ORANGE1.1G041801M.G, ORANGE1.1G019411M.G, ORANGE1.1G019187M.G, ORANGE1.1G043095M.G, ORANGE1.1G037807M.G, ORANGE1.1G035593M.G, ORANGE1.1G025413M.G, ORANGE1.1G043633M.G, ORANGE1.1G048614M.G, ORANGE1.1G045250M.G
